One subsystem of EMBL GEMs Corynebacterium cystitidis DSM 20524, a genome-scale metabolic model of Corynebacterium cystitidis DSM 20524: 17 reactions and 9 genes.
The model file names no subsystems; reactions are grouped by the subsystem or pathway that their identifiers have in BiGG, VMH, KEGG or MetaCyc, so a group may be only a fragment of its pathway.

1. Cobalt (Co+2) transport out via proton antiport (periplasm)
   Co2+ [cytosol] + H+ [periplasm] => H+ [cytosol] + Co2+ [periplasm]
   Genes: WP_092257249.1

2. Enterochelin transport (secretion periplasm)
   Enterochelin [periplasm] + H+ [periplasm] => H+ [cytosol] + Enterochelin [extracellular space]
   Genes: WP_092260690.1

3. Ferroxidase, EC 1.16.3.1
   4 Fe2+ + 4 H+ + O2 => 4 Fe3+ + 2 H2O  (periplasm)

4. Magnesium (Mg+2) ABC transporter (ubtake, periplasm), EC 3.6.3.2
   ATP [cytosol] + H2O [cytosol] + Magnesium [periplasm] => ADP [cytosol] + H+ [cytosol] + Magnesium [cytosol] + Phosphate [cytosol]
   Genes: WP_092258998.1

5. Manganese (Mn+2) transport out via proton antiport (periplasm)
   Mn2+ [cytosol] + H+ [periplasm] => H+ [cytosol] + Mn2+ [periplasm]
   Genes: WP_092257249.1

6. Sodium transport out via proton antiport (cytoplasm to periplasm)
   Sodium [cytosol] + H+ [periplasm] => H+ [cytosol] + Sodium [periplasm]
   Genes: WP_092260865.1

7. Ammonia reversible transport (periplasm)
   Ammonium [periplasm] <=> Ammonium [cytosol]
   Genes: none (spontaneous)

8. O2 transport via diffusion (periplasm)
   O2 [periplasm] <=> O2 [cytosol]
   Genes: none (spontaneous)

9. Salmochelin S4 Fe III transport via ABC system periplasm
   ATP [cytosol] + H2O [cytosol] + Salmochelin-S4-Fe-III [periplasm] => ADP [cytosol] + H+ [cytosol] + Phosphate [cytosol] + Salmochelin-S4-Fe-III [cytosol]
   Genes: WP_092259564.1 and WP_092259566.1 and WP_092259568.1 and WP_092260427.1

10. Salmochelin S4 Fe III reduction Fe III unloading
   FADH2 + 2 Salmochelin-S4-Fe-III => FAD + 2 Fe2+ + 2 H+ + 2 Salmochelin-S4  (cytosol)

11. Salmochelin S4 transport secretion periplasm
   H+ [periplasm] + Salmochelin-S4 [periplasm] => H+ [cytosol] + Salmochelin-S4 [extracellular space]

12. Potassium transport in via proton symport (periplasm)
   H+ [periplasm] + Potassium [periplasm] => H+ [cytosol] + Potassium [cytosol]
   Genes: WP_092255797.1

13. Potassium transport out via proton antiport (periplasm)
   Potassium [cytosol] + H+ [periplasm] => H+ [cytosol] + Potassium [periplasm]
   Genes: WP_092260865.1

14. Nickle (Ni+2) transport out via proton antiport (periplasm)
   Nickel [cytosol] + H+ [periplasm] => H+ [cytosol] + Nickel [periplasm]
   Genes: WP_092257249.1

15. Nickel (+2) transport in via permease (no H+)
   Nickel [periplasm] => Nickel [cytosol]

16. Zinc (Zn+2) transport out via proton antiport (periplasm)
   Zinc [cytosol] + H+ [periplasm] => H+ [cytosol] + Zinc [periplasm]
   Genes: WP_092257249.1

17. Zinc transport in via permease (no H+)
   Zinc [periplasm] => Zinc [cytosol]

Subsystem: Inorganic Ion Transport and Metabolism